Organism: Polyphemus pediculus. Proteins placed by automatic annotation (unreviewed entries).

Member: cytochrome-c oxidase (EC 7.1.1.9). Genes: COI (D2IU96)
  4 Fe(II)-[cytochrome c] + O2 + 8 H(+)(in) = 4 Fe(III)-[cytochrome c] + 2 H2O + 4 H(+)(out) [RHEA:11436]

Pathway: oxidative phosphorylation (energy metabolism) in Polyphemus pediculus.
